Xylene degradation - Dickeya lacustris
KEGG pathway dlc00622
Organism: Dickeya lacustris (Prokaryotes > Bacteria > Enterobacteria > Dickeya)
Derived from the reference map by orthology, which does not show that the pathway is active here.
Class: Metabolism > Xenobiotics biodegradation and metabolism

## Reactions
4-Hydroxy-2-oxopentanoate => Pyruvate + Acetaldehyde. Acetaldehyde + Pyruvate <=> 4-Hydroxy-2-oxopentanoate (R00750, EC 4.1.3.39). Catalysed by 4-hydroxy 2-oxovalerate aldolase: O1Q98_07865.
2-Hydroxy-5-methyl-cis,cis-muconate <=> 2-Oxo-5-methyl-cis-muconate (R05389, EC 5.3.2.6). Catalysed by 4-oxalocrotonate tautomerase: pptA (O1Q98_03230), O1Q98_11165, O1Q98_16310.
